EMBL GEMs Afipia felis ATCC 53690: Cell Envelope Biosynthesis
Organism: Afipia felis ATCC 53690
120 reactions and 50 genes.
The model file names no subsystems; reactions are grouped by the subsystem or pathway that their identifiers have in BiGG, VMH, KEGG or MetaCyc, so a group may be only a fragment of its pathway.

1. 3-oxoacyl-[acyl-carrier-protein] reductase (n-C4:0), EC 1.1.1.100
   Acetoacetyl-ACP + H+ + NADPH ⇌ (3R)-3-Hydroxyacyl-[acyl-carrier protein] + NADP+  (cytosol)
   Genes: WP_002716126.1 or WP_002716745.1 or WP_002717447.1 or WP_002718202.1

2. 3-hydroxyacyl-[acyl-carrier-protein] dehydratase (n-C4:0), EC 4.2.1.58
   (3R)-3-Hydroxyacyl-[acyl-carrier protein] → But-2-enoyl-[acyl-carrier protein] + H2O  (cytosol)
   Genes: WP_002715663.1 or WP_002716189.1 or WP_002717668.1

3. Enoyl-[acyl-carrier-protein] reductase (NADH) (n-C4:0), EC 2.3.1.-
   But-2-enoyl-[acyl-carrier protein] + H+ + NADH → Butyryl-ACP (n-C4:0ACP) + NAD+  (cytosol)
   Genes: WP_002717666.1

4. 3-oxoacyl-[acyl-carrier-protein] synthase (n-C6:0), EC 2.3.1.86
   Butyryl-ACP (n-C4:0ACP) + H+ + Malonyl-[acyl-carrier protein] → 3-Oxohexanoyl-[acyl-carrier protein] + Acyl carrier protein + CO2  (cytosol)
   Genes: WP_002715581.1 or WP_002716124.1 or WP_002717667.1 or WP_002718421.1

5. 3-oxoacyl-[acyl-carrier-protein] reductase (n-C6:0), EC 2.3.1.86
   3-Oxohexanoyl-[acyl-carrier protein] + H+ + NADPH ⇌ (R)-3-Hydroxyhexanoyl-[acyl-carrier protein] + NADP+  (cytosol)
   Genes: WP_002716126.1 or WP_002716745.1 or WP_002717447.1 or WP_002718202.1

6. 3-hydroxyacyl-[acyl-carrier-protein] dehydratase (n-C6:0), EC 4.2.1.59
   (R)-3-Hydroxyhexanoyl-[acyl-carrier protein] → H2O + Trans-Hex-2-enoyl-[acyl-carrier protein]  (cytosol)
   Genes: WP_002715663.1 or WP_002716189.1 or WP_002717668.1

7. Enoyl-[acyl-carrier-protein] reductase (NADH) (n-C6:0), EC 2.3.1.-
   H+ + NADH + Trans-Hex-2-enoyl-[acyl-carrier protein] → Hexanoyl-ACP (n-C6:0ACP) + NAD+  (cytosol)
   Genes: WP_002717666.1

8. 3-oxoacyl-[acyl-carrier-protein] synthase (n-C8:0), EC 2.3.1.86
   H+ + Hexanoyl-ACP (n-C6:0ACP) + Malonyl-[acyl-carrier protein] → 3-Oxooctanoyl-[acyl-carrier protein] + Acyl carrier protein + CO2  (cytosol)
   Genes: WP_002715581.1 or WP_002716124.1 or WP_002717667.1 or WP_002718421.1

9. 3-oxoacyl-[acyl-carrier-protein] reductase (n-C8:0), EC 2.3.1.86
   3-Oxooctanoyl-[acyl-carrier protein] + H+ + NADPH ⇌ (R)-3-Hydroxyoctanoyl-[acyl-carrier protein] + NADP+  (cytosol)
   Genes: WP_002716126.1 or WP_002716745.1 or WP_002717447.1 or WP_002718202.1

10. 3-hydroxyacyl-[acyl-carrier-protein] dehydratase (n-C8:0), EC 4.2.1.59
   (R)-3-Hydroxyoctanoyl-[acyl-carrier protein] → H2O + Trans-Oct-2-enoyl-[acyl-carrier protein]  (cytosol)
   Genes: WP_002715663.1 or WP_002716189.1 or WP_002717668.1

11. Enoyl-[acyl-carrier-protein] reductase (NADH) (n-C8:0), EC 2.3.1.-
   H+ + NADH + Trans-Oct-2-enoyl-[acyl-carrier protein] → NAD+ + Octanoyl-ACP (n-C8:0ACP)  (cytosol)
   Genes: WP_002717666.1

12. 3-oxoacyl-[acyl-carrier-protein] synthase (n-C10:0), EC 2.3.1.86
   H+ + Malonyl-[acyl-carrier protein] + Octanoyl-ACP (n-C8:0ACP) → 3-Oxodecanoyl-[acyl-carrier protein] + Acyl carrier protein + CO2  (cytosol)
   Genes: WP_002715581.1 or WP_002716124.1 or WP_002717667.1 or WP_002718421.1

13. 3-oxoacyl-[acyl-carrier-protein] reductase (n-C10:0), EC 2.3.1.86
   3-Oxodecanoyl-[acyl-carrier protein] + H+ + NADPH ⇌ (R)-3-Hydroxydecanoyl-[acyl-carrier protein] + NADP+  (cytosol)
   Genes: WP_002716126.1 or WP_002716745.1 or WP_002717447.1 or WP_002718202.1

14. 3-hydroxyacyl-[acyl-carrier-protein] dehydratase (n-C10:0), EC 4.2.1.59
   (R)-3-Hydroxydecanoyl-[acyl-carrier protein] → H2O + Trans-Dec-2-enoyl-[acyl-carrier protein]  (cytosol)
   Genes: WP_002715663.1 or WP_002716189.1 or WP_002717668.1

15. Enoyl-[acyl-carrier-protein] reductase (NADH) (n-C10:0), EC 2.3.1.-
   H+ + NADH + Trans-Dec-2-enoyl-[acyl-carrier protein] → Decanoyl-ACP (n-C10:0ACP) + NAD+  (cytosol)
   Genes: WP_002717666.1

16. 3-oxoacyl-[acyl-carrier-protein] synthase (n-C12:0), EC 2.3.1.86
   Decanoyl-ACP (n-C10:0ACP) + H+ + Malonyl-[acyl-carrier protein] → 3-Oxododecanoyl-[acyl-carrier protein] + Acyl carrier protein + CO2  (cytosol)
   Genes: WP_002715581.1 or WP_002716124.1 or WP_002717667.1 or WP_002718421.1

17. 3-oxoacyl-[acyl-carrier-protein] reductase (n-C12:0), EC 2.3.1.86
   3-Oxododecanoyl-[acyl-carrier protein] + H+ + NADPH ⇌ (R)-3-Hydroxydodecanoyl-[acyl-carrier protein] + NADP+  (cytosol)
   Genes: WP_002716126.1 or WP_002716745.1 or WP_002717447.1 or WP_002718202.1

18. 3-hydroxyacyl-[acyl-carrier-protein] dehydratase (n-C12:0), EC 4.2.1.59
   (R)-3-Hydroxydodecanoyl-[acyl-carrier protein] → H2O + Trans-Dodec-2-enoyl-[acyl-carrier protein]  (cytosol)
   Genes: WP_002715663.1 or WP_002716189.1 or WP_002717668.1

19. Enoyl-[acyl-carrier-protein] reductase (NADH) (n-C12:0), EC 2.3.1.-
   H+ + NADH + Trans-Dodec-2-enoyl-[acyl-carrier protein] → Dodecanoyl-ACP (n-C12:0ACP) + NAD+  (cytosol)
   Genes: WP_002717666.1

20. 3-oxoacyl-[acyl-carrier-protein] synthase (n-C14:0), EC 2.3.1.86
   Dodecanoyl-ACP (n-C12:0ACP) + H+ + Malonyl-[acyl-carrier protein] → 3-Oxotetradecanoyl-[acyl-carrier protein] + Acyl carrier protein + CO2  (cytosol)
   Genes: WP_002715581.1 or WP_002716124.1 or WP_002717667.1 or WP_002718421.1

21. 3-oxoacyl-[acyl-carrier-protein] reductase (n-C14:0), EC 2.3.1.86
   3-Oxotetradecanoyl-[acyl-carrier protein] + H+ + NADPH ⇌ (R)-3-Hydroxytetradecanoyl-[acyl-carrier protein] + NADP+  (cytosol)
   Genes: WP_002716126.1 or WP_002716745.1 or WP_002717447.1 or WP_002718202.1

22. 3-hydroxyacyl-[acyl-carrier-protein] dehydratase (n-C14:0), EC 4.2.1.59
   (R)-3-Hydroxytetradecanoyl-[acyl-carrier protein] → H2O + Trans-Tetradec-2-enoyl-[acyl-carrier protein]  (cytosol)
   Genes: WP_002715663.1 or WP_002716189.1 or WP_002717668.1

23. Enoyl-[acyl-carrier-protein] reductase (NADH) (n-C14:0), EC 2.3.1.-
   H+ + NADH + Trans-Tetradec-2-enoyl-[acyl-carrier protein] → Myristoyl-ACP (n-C14:0ACP) + NAD+  (cytosol)
   Genes: WP_002717666.1

24. 3-oxoacyl-[acyl-carrier-protein] synthase (n-C16:0), EC 2.3.1.86
   H+ + Malonyl-[acyl-carrier protein] + Myristoyl-ACP (n-C14:0ACP) → 3-Oxohexadecanoyl-[acyl-carrier protein] + Acyl carrier protein + CO2  (cytosol)
   Genes: WP_002715581.1 or WP_002716124.1 or WP_002717667.1 or WP_002718421.1

25. 3-oxoacyl-[acyl-carrier-protein] reductase (n-C16:0), EC 2.3.1.86
   3-Oxohexadecanoyl-[acyl-carrier protein] + H+ + NADPH ⇌ R-3-hydroxypalmitoyl-[acyl-carrier protein] + NADP+  (cytosol)
   Genes: WP_002716126.1 or WP_002716745.1 or WP_002717447.1 or WP_002718202.1

26. 3-hydroxyacyl-[acyl-carrier-protein] dehydratase (n-C16:0), EC 4.2.1.59
   R-3-hydroxypalmitoyl-[acyl-carrier protein] → H2O + Trans-Hexadec-2-enoyl-[acyl-carrier protein]  (cytosol)
   Genes: WP_002715663.1 or WP_002716189.1 or WP_002717668.1

27. Enoyl-[acyl-carrier-protein] reductase (NADH) (n-C16:0), EC 1.3.1.9
   H+ + NADH + Trans-Hexadec-2-enoyl-[acyl-carrier protein] → NAD+ + Palmitoyl-ACP (n-C16:0ACP)  (cytosol)
   Genes: WP_002717666.1

28. 3-oxoacyl-[acyl-carrier-protein] synthase (n-C18:0), EC 2.3.1.41
   H+ + Malonyl-[acyl-carrier protein] + Palmitoyl-ACP (n-C16:0ACP) → 3-Oxooctadecanoyl-[acyl-carrier protein] + Acyl carrier protein + CO2  (cytosol)
   Genes: WP_002715581.1 or WP_002716124.1 or WP_002717667.1 or WP_002718421.1

29. 3-oxoacyl-[acyl-carrier-protein] reductase (n-C18:0), EC 1.1.1.100
   3-Oxooctadecanoyl-[acyl-carrier protein] + H+ + NADPH ⇌ (R)-3-Hydroxyoctadecanoyl-[acyl-carrier protein] + NADP+  (cytosol)
   Genes: WP_002716126.1 or WP_002716745.1 or WP_002717447.1 or WP_002718202.1

30. 3-hydroxyacyl-[acyl-carrier-protein] dehydratase (n-C18:0), EC 4.2.1.61
   (R)-3-Hydroxyoctadecanoyl-[acyl-carrier protein] → H2O + Trans-octadec-2-enoyl-[acyl-carrier protein]  (cytosol)
   Genes: WP_002715663.1 or WP_002716189.1 or WP_002717668.1

31. Enoyl-[acyl-carrier-protein] reductase (NADH) (n-C18:0), EC 1.3.1.9
   H+ + NADH + Trans-octadec-2-enoyl-[acyl-carrier protein] → NAD+ + Octadecanoyl-ACP (n-C18:0ACP)  (cytosol)
   Genes: WP_002717666.1

32. Enoyl-[acyl-carrier-protein] reductase (NADPH) (n-C18:0), EC 1.3.1.10
   H+ + NADPH + Trans-octadec-2-enoyl-[acyl-carrier protein] → NADP+ + Octadecanoyl-ACP (n-C18:0ACP)  (cytosol)
   Genes: WP_002717666.1

33. Acyl-[acyl-carrier-protein] synthetase (n-C14:0), EC 6.2.1.20
   Acyl carrier protein + ATP + Tetradecanoate (n-C14:0) → AMP + Myristoyl-ACP (n-C14:0ACP) + Diphosphate  (cytosol)

34. Acyl-[acyl-carrier-protein] synthetase  (n-C16:1)
   Acyl carrier protein + ATP + Hexadecenoate (n-C16:1) → AMP + Cis-hexadec-9-enoyl-[acyl-carrier protein] (n-C16:1) + Diphosphate  (cytosol)

35. 3-oxoacyl-[acyl-carrier-protein] synthase (n-C18:1), EC 2.3.1.179
   H+ + Cis-hexadec-9-enoyl-[acyl-carrier protein] (n-C16:1) + Malonyl-[acyl-carrier protein] → 3-oxo-cis-vacc-11-enoyl-[acyl-carrier protein] + Acyl carrier protein + CO2  (cytosol)
   Genes: WP_002715581.1 or WP_002716124.1 or WP_002717667.1 or WP_002718421.1

36. 3-oxoacyl-[acyl-carrier-protein] reductase (n-C18:1), EC 1.1.1.100
   3-oxo-cis-vacc-11-enoyl-[acyl-carrier protein] + H+ + NADPH → (R)-3-hydroxy-cis-vacc-11-enoyl-[acyl-carrier protein] + NADP+  (cytosol)
   Genes: WP_002716126.1 or WP_002716745.1 or WP_002717447.1 or WP_002718202.1

37. 3-hydroxyacyl-[acyl-carrier-protein] dehydratase (n-C18:1), EC 4.2.1.61
   (R)-3-hydroxy-cis-vacc-11-enoyl-[acyl-carrier protein] → H2O + Trans-3-cis-11-vacceoyl-[acyl-carrier protein]  (cytosol)
   Genes: WP_002715663.1 or WP_002716189.1 or WP_002717668.1

38. Enoyl-[acyl-carrier-protein] reductase (NADH) (n-C18:1), EC 1.3.1.9
   H+ + NADH + Trans-3-cis-11-vacceoyl-[acyl-carrier protein] → NAD+ + Cis-octadec-11-enoyl-[acyl-carrier protein] (n-C18:1)  (cytosol)
   Genes: WP_002717666.1

39. Enoyl-[acyl-carrier-protein] reductase (NADPH) (n-C18:1), EC 1.3.1.10
   H+ + NADPH + Trans-3-cis-11-vacceoyl-[acyl-carrier protein] → NADP+ + Cis-octadec-11-enoyl-[acyl-carrier protein] (n-C18:1)  (cytosol)
   Genes: WP_002717666.1

40. Acyl-[acyl-carrier-protein] synthetase  (n-C18:0), EC 6.2.1.20
   Acyl carrier protein + ATP + Octadecanoate (n-C18:0) → AMP + Octadecanoyl-ACP (n-C18:0ACP) + Diphosphate  (cytosol)

41. Acyl-[acyl-carrier-protein] synthetase  (n-C10:0), EC 6.2.1.20
   Acyl carrier protein + ATP + Decanoate (n-C10:0) → AMP + Decanoyl-ACP (n-C10:0ACP) + Diphosphate  (cytosol)

42. Acyl-[acyl-carrier-protein] synthetase  (n-C8:0), EC 6.2.1.
   Acyl carrier protein + ATP + Octanoate (n-C8:0) → AMP + Octanoyl-ACP (n-C8:0ACP) + Diphosphate  (cytosol)

43. Enoyl-[acyl-carrier-protein] reductase (NADPH) (n-C16:0), EC 1.3.1.10
   H+ + NADPH + Trans-Hexadec-2-enoyl-[acyl-carrier protein] → NADP+ + Palmitoyl-ACP (n-C16:0ACP)  (cytosol)
   Genes: WP_002717666.1

44. Enoyl-[acyl-carrier-protein] reductase (NADPH) (n-C14:0), EC 2.3.1.86
   H+ + NADPH + Trans-Tetradec-2-enoyl-[acyl-carrier protein] → Myristoyl-ACP (n-C14:0ACP) + NADP+  (cytosol)
   Genes: WP_002717666.1

45. Enoyl-[acyl-carrier-protein] reductase (NADPH) (n-C12:0), EC 2.3.1.86
   H+ + NADPH + Trans-Dodec-2-enoyl-[acyl-carrier protein] → Dodecanoyl-ACP (n-C12:0ACP) + NADP+  (cytosol)
   Genes: WP_002717666.1

46. Enoyl-[acyl-carrier-protein] reductase (NADPH) (n-C10:0), EC 2.3.1.86
   H+ + NADPH + Trans-Dec-2-enoyl-[acyl-carrier protein] → Decanoyl-ACP (n-C10:0ACP) + NADP+  (cytosol)
   Genes: WP_002717666.1

47. Trans-2-decenoyl-ACP isomerase
   Trans-Dec-2-enoyl-[acyl-carrier protein] ⇌ Cis-dec-3-enoyl-[acyl-carrier protein] (n-C10:1)  (cytosol)
   Genes: WP_002715663.1 or WP_002717668.1

48. 3-oxoacyl-[acyl-carrier-protein] synthase (n-C12:1), EC 2.3.1.41
   Cis-dec-3-enoyl-[acyl-carrier protein] (n-C10:1) + H+ + Malonyl-[acyl-carrier protein] → 3-oxo-cis-dodec-5-enoyl-[acyl-carrier protein] + Acyl carrier protein + CO2  (cytosol)
   Genes: WP_002715581.1 or WP_002716124.1 or WP_002717667.1 or WP_002718421.1

49. 3-oxoacyl-[acyl-carrier-protein] reductase (n-C12:1), EC 1.1.1.100
   3-oxo-cis-dodec-5-enoyl-[acyl-carrier protein] + H+ + NADPH → (R)-3-hydroxy-cis-dodec-5-enoyl-[acyl-carrier protein] + NADP+  (cytosol)
   Genes: WP_002716126.1 or WP_002716745.1 or WP_002717447.1 or WP_002718202.1

50. 3-hydroxyacyl-[acyl-carrier-protein] dehydratase (n-C12:1), EC 4.2.1.61
   (R)-3-hydroxy-cis-dodec-5-enoyl-[acyl-carrier protein] → H2O + Trans-3-cis-5-dodecenoyl-[acyl-carrier protein]  (cytosol)
   Genes: WP_002715663.1 or WP_002716189.1 or WP_002717668.1

51. Enoyl-[acyl-carrier-protein] reductase (NADH) (n-C12:1), EC 1.3.1.9
   H+ + NADH + Trans-3-cis-5-dodecenoyl-[acyl-carrier protein] → Cis-dodec-5-enoyl-[acyl-carrier protein] (n-C12:1) + NAD+  (cytosol)
   Genes: WP_002717666.1

52. 3-oxoacyl-[acyl-carrier-protein] synthase (n-C14:1), EC 2.3.1.41
   Cis-dodec-5-enoyl-[acyl-carrier protein] (n-C12:1) + H+ + Malonyl-[acyl-carrier protein] → 3-oxo-cis-myristol-7-eoyl-[acyl-carrier protein] + Acyl carrier protein + CO2  (cytosol)
   Genes: WP_002715581.1 or WP_002716124.1 or WP_002717667.1 or WP_002718421.1

53. 3-oxoacyl-[acyl-carrier-protein] reductase (n-C14:1), EC 1.1.1.100
   3-oxo-cis-myristol-7-eoyl-[acyl-carrier protein] + H+ + NADPH → (R)-3-hydroxy-cis-myristol-7-eoyl-[acyl-carrier protein] + NADP+  (cytosol)
   Genes: WP_002716126.1 or WP_002716745.1 or WP_002717447.1 or WP_002718202.1

54. 3-hydroxyacyl-[acyl-carrier-protein] dehydratase (n-C14:1), EC 4.2.1.61
   (R)-3-hydroxy-cis-myristol-7-eoyl-[acyl-carrier protein] → H2O + Trans-3-cis-7-myristoleoyl-[acyl-carrier protein]  (cytosol)
   Genes: WP_002715663.1 or WP_002716189.1 or WP_002717668.1

55. Enoyl-[acyl-carrier-protein] reductase (NADH) (n-C14:1), EC 1.3.1.9
   H+ + NADH + Trans-3-cis-7-myristoleoyl-[acyl-carrier protein] → NAD+ + Cis-tetradec-7-enoyl-[acyl-carrier protein] (n-C14:1)  (cytosol)
   Genes: WP_002717666.1

56. 3-oxoacyl-[acyl-carrier-protein] synthase (n-C16:1), EC 2.3.1.41
   H+ + Malonyl-[acyl-carrier protein] + Cis-tetradec-7-enoyl-[acyl-carrier protein] (n-C14:1) → 3-oxo-cis-palm-9-eoyl-[acyl-carrier protein] + Acyl carrier protein + CO2  (cytosol)
   Genes: WP_002715581.1 or WP_002716124.1 or WP_002717667.1 or WP_002718421.1

57. 3-oxoacyl-[acyl-carrier-protein] reductase (n-C16:1), EC 1.1.1.100
   3-oxo-cis-palm-9-eoyl-[acyl-carrier protein] + H+ + NADPH → (R)-3-hydroxy-cis-palm-9-eoyl-[acyl-carrier protein] + NADP+  (cytosol)
   Genes: WP_002716126.1 or WP_002716745.1 or WP_002717447.1 or WP_002718202.1

58. 3-hydroxyacyl-[acyl-carrier-protein] dehydratase (n-C16:1), EC 4.2.1.61
   (R)-3-hydroxy-cis-palm-9-eoyl-[acyl-carrier protein] → H2O + Trans-3-cis-9-palmitoleoyl-[acyl-carrier protein]  (cytosol)
   Genes: WP_002715663.1 or WP_002716189.1 or WP_002717668.1

59. Enoyl-[acyl-carrier-protein] reductase (NADH) (n-C16:1), EC 1.3.1.9
   H+ + NADH + Trans-3-cis-9-palmitoleoyl-[acyl-carrier protein] → Cis-hexadec-9-enoyl-[acyl-carrier protein] (n-C16:1) + NAD+  (cytosol)
   Genes: WP_002717666.1

60. Enoyl-[acyl-carrier-protein] reductase (NADPH) (n-C16:1), EC 1.3.1.10
   H+ + NADPH + Trans-3-cis-9-palmitoleoyl-[acyl-carrier protein] → Cis-hexadec-9-enoyl-[acyl-carrier protein] (n-C16:1) + NADP+  (cytosol)
   Genes: WP_002717666.1

61. Enoyl-[acyl-carrier-protein] reductase (NADPH) (n-C14:1), EC 1.3.1.10
   H+ + NADPH + Trans-3-cis-7-myristoleoyl-[acyl-carrier protein] → NADP+ + Cis-tetradec-7-enoyl-[acyl-carrier protein] (n-C14:1)  (cytosol)
   Genes: WP_002717666.1

62. Enoyl-[acyl-carrier-protein] reductase (NADPH) (n-C12:1), EC 1.3.1.10
   H+ + NADPH + Trans-3-cis-5-dodecenoyl-[acyl-carrier protein] → Cis-dodec-5-enoyl-[acyl-carrier protein] (n-C12:1) + NADP+  (cytosol)
   Genes: WP_002717666.1

63. Enoyl-[acyl-carrier-protein] reductase (NADPH) (n-C8:0), EC 2.3.1.86
   H+ + NADPH + Trans-Oct-2-enoyl-[acyl-carrier protein] → NADP+ + Octanoyl-ACP (n-C8:0ACP)  (cytosol)
   Genes: WP_002717666.1

64. Enoyl-[acyl-carrier-protein] reductase (NADPH) (n-C6:0), EC 2.3.1.86
   H+ + NADPH + Trans-Hex-2-enoyl-[acyl-carrier protein] → Hexanoyl-ACP (n-C6:0ACP) + NADP+  (cytosol)
   Genes: WP_002717666.1

65. Enoyl-[acyl-carrier-protein] reductase (NADPH) (n-C4:0), EC 2.3.1.86
   But-2-enoyl-[acyl-carrier protein] + H+ + NADPH → Butyryl-ACP (n-C4:0ACP) + NADP+  (cytosol)
   Genes: WP_002717666.1

66. D-alanine-D-alanine ligase (reversible), EC 6.3.2.4
   2 D-Alanine + ATP ⇌ ADP + D-Alanyl-D-alanine + H+ + Phosphate  (cytosol)
   Genes: WP_002718926.1

67. UDP-N-acetylmuramoyl-L-alanyl-D-glutamyl-meso-2,6-diaminopimeloyl-D-alanyl-D-alanine synthetase, EC 6.3.2.10
   D-Alanyl-D-alanine + ATP + UDP-N-acetylmuramoyl-L-alanyl-D-gamma-glutamyl-meso-2,6-diaminopimelate → ADP + H+ + Phosphate + UDP-N-acetylmuramoyl-L-alanyl-D-glutamyl-meso-2,6-diaminopimeloyl-D-alanyl-D-alanine  (cytosol)
   Genes: WP_002718918.1

68. Phospho-N-acetylmuramoyl-pentapeptide-transferase (meso-2,6-diaminopimelate), EC 2.7.8.13
   Undecaprenyl phosphate + UDP-N-acetylmuramoyl-L-alanyl-D-glutamyl-meso-2,6-diaminopimeloyl-D-alanyl-D-alanine → Undecaprenyl-diphospho-N-acetylmuramoyl-L-alanyl-D-glutamyl-meso-2,6-diaminopimeloyl-D-alanyl-D-alanine + UMP  (cytosol)
   Genes: WP_002718919.1

69. UDP-N-acetylglucosamine-N-acetylmuramyl-(pentapeptide)pyrophosphoryl-undecaprenol N-acetylglucosamine transferase, EC 2.4.1.227
   UDP-N-acetyl-D-glucosamine + Undecaprenyl-diphospho-N-acetylmuramoyl-L-alanyl-D-glutamyl-meso-2,6-diaminopimeloyl-D-alanyl-D-alanine → H+ + Undecaprenyl-diphospho-N-acetylmuramoyl-(N-acetylglucosamine)-L-ala-D-glu-meso-2,6-diaminopimeloyl-D-ala-D-ala + UDP  (cytosol)
   Genes: WP_002718922.1

70. Fatty-acid-CoA ligase (decanoate transport via vectoral Co-A coupling)
   ATP [cytosol] + CoA [cytosol] + Decanoate (n-C10:0) [periplasm] + H+ [periplasm] → AMP [cytosol] + Decanoyl-CoA (n-C10:0CoA) [cytosol] + H+ [cytosol] + Diphosphate [cytosol]
   Genes: WP_002716815.1 or WP_002717602.1 or WP_002717721.1 or WP_002717732.1 or WP_002718405.1

71. Fatty-acid-CoA thioesterase (decanoate), EC 3.1.2.2
   Decanoyl-CoA (n-C10:0CoA) + H2O → CoA + Decanoate (n-C10:0) + H+  (cytosol)
   Genes: WP_002717827.1

72. Fatty-acid-CoA ligase (dodecanoate transport via vectoral Co-A coupling)
   ATP [cytosol] + CoA [cytosol] + Dodecanoate (n-C12:0) [periplasm] + H+ [periplasm] → AMP [cytosol] + Dodecanoyl-CoA (n-C12:0CoA) [cytosol] + H+ [cytosol] + Diphosphate [cytosol]
   Genes: WP_002716815.1 or WP_002717602.1 or WP_002717721.1 or WP_002717732.1 or WP_002718405.1

73. Fatty-acid-CoA thioesterase (dodecanoate), EC 3.1.2.2
   Dodecanoyl-CoA (n-C12:0CoA) + H2O → CoA + Dodecanoate (n-C12:0) + H+  (cytosol)
   Genes: WP_002717827.1

74. Fatty-acid-CoA ligase (tetradecanoate transport via vectoral Co-A coupling)
   ATP [cytosol] + CoA [cytosol] + H+ [periplasm] + Tetradecanoate (n-C14:0) [periplasm] → AMP [cytosol] + H+ [cytosol] + Diphosphate [cytosol] + Tetradecanoyl-CoA (n-C14:0CoA) [cytosol]
   Genes: WP_002716815.1 or WP_002717602.1 or WP_002717721.1 or WP_002717732.1 or WP_002718405.1

75. Fatty-acid-CoA thioesterase (tetradecanoate), EC 3.1.2.2
   H2O + Tetradecanoyl-CoA (n-C14:0CoA) → CoA + H+ + Tetradecanoate (n-C14:0)  (cytosol)
   Genes: WP_002716713.1 or WP_002717827.1

76. Fatty-acid-CoA ligase (tetradecenoate transport via vectoral Co-A coupling)
   ATP [cytosol] + CoA [cytosol] + H+ [periplasm] + Tetradecenoate (n-C14:1) [periplasm] → AMP [cytosol] + H+ [cytosol] + Diphosphate [cytosol] + Tetradecenoyl-CoA (n-C14:1CoA) [cytosol]
   Genes: WP_002717602.1 or WP_002717721.1 or WP_002717732.1 or WP_002718405.1

77. Fatty-acid-CoA thioesterase (tetradecenoate)
   H2O + Tetradecenoyl-CoA (n-C14:1CoA) → CoA + H+ + Tetradecenoate (n-C14:1)  (cytosol)
   Genes: WP_002717827.1

78. Fatty-acid-CoA ligase (hexadecanoate transport via vectoral Co-A coupling)
   ATP [cytosol] + CoA [cytosol] + H+ [periplasm] + Hexadecanoate (n-C16:0) [periplasm] → AMP [cytosol] + H+ [cytosol] + Palmitoyl-CoA (n-C16:0CoA) [cytosol] + Diphosphate [cytosol]
   Genes: WP_002716815.1 or WP_002717602.1 or WP_002717721.1 or WP_002717732.1 or WP_002718405.1

79. Fatty-acid-CoA thioesterase (hexadecanoate), EC 3.1.2.22
   H2O + Palmitoyl-CoA (n-C16:0CoA) → CoA + H+ + Hexadecanoate (n-C16:0)  (cytosol)
   Genes: WP_002716713.1 or WP_002717827.1

80. Fatty-acid-CoA ligase (hexadecenoate transport via vectoral Co-A coupling)
   ATP [cytosol] + CoA [cytosol] + H+ [periplasm] + Hexadecenoate (n-C16:1) [periplasm] → AMP [cytosol] + H+ [cytosol] + Hexadecenoyl-CoA (n-C16:1CoA) [cytosol] + Diphosphate [cytosol]
   Genes: WP_002717602.1 or WP_002717721.1 or WP_002717732.1 or WP_002718405.1

81. Fatty-acid-CoA thioesterase (hexadecenoate)
   H2O + Hexadecenoyl-CoA (n-C16:1CoA) → CoA + H+ + Hexadecenoate (n-C16:1)  (cytosol)
   Genes: WP_002716713.1 or WP_002717827.1

82. Fatty-acid-CoA ligase (octadecanoate transport via vectoral Co-A coupling)
   ATP [cytosol] + CoA [cytosol] + H+ [periplasm] + Octadecanoate (n-C18:0) [periplasm] → AMP [cytosol] + H+ [cytosol] + Diphosphate [cytosol] + Stearoyl-CoA (n-C18:0CoA) [cytosol]
   Genes: WP_002717602.1 or WP_002717721.1 or WP_002717732.1 or WP_002718405.1

83. Fatty-acid-CoA thioesterase (octadecanoate), EC 3.1.2.2
   H2O + Stearoyl-CoA (n-C18:0CoA) → CoA + H+ + Octadecanoate (n-C18:0)  (cytosol)
   Genes: WP_002717827.1

84. Fatty-acid-CoA ligase (octadecenoate transport via vectoral Co-A coupling)
   ATP [cytosol] + CoA [cytosol] + H+ [periplasm] + Octadecenoate (n-C18:1) [periplasm] → AMP [cytosol] + H+ [cytosol] + Octadecenoyl-CoA (n-C18:1CoA) [cytosol] + Diphosphate [cytosol]
   Genes: WP_002717602.1 or WP_002717721.1 or WP_002717732.1 or WP_002718405.1

85. Fatty-acid-CoA thioesterase (octadecenoate)
   H2O + Octadecenoyl-CoA (n-C18:1CoA) → CoA + H+ + Octadecenoate (n-C18:1)  (cytosol)
   Genes: WP_002717827.1

86. Fatty-acid-CoA ligase (hexanoate transport via vectoral Co-A coupling)
   ATP [cytosol] + CoA [cytosol] + H+ [periplasm] + Hexanoate (n-C6:0) [periplasm] → AMP [cytosol] + H+ [cytosol] + Hexanoyl-CoA (n-C6:0CoA) [cytosol] + Diphosphate [cytosol]
   Genes: WP_002716815.1 or WP_002717602.1 or WP_002717721.1 or WP_002717732.1 or WP_002718405.1

87. Fatty-acid-CoA thioesterase (hexanoate)
   H2O + Hexanoyl-CoA (n-C6:0CoA) → CoA + H+ + Hexanoate (n-C6:0)  (cytosol)
   Genes: WP_002717827.1

88. Fatty-acid-CoA ligase (octanoate transport via vectoral Co-A coupling)
   ATP [cytosol] + CoA [cytosol] + H+ [periplasm] + Octanoate (n-C8:0) [periplasm] → AMP [cytosol] + H+ [cytosol] + Octanoyl-CoA (n-C8:0CoA) [cytosol] + Diphosphate [cytosol]
   Genes: WP_002716815.1 or WP_002717602.1 or WP_002717721.1 or WP_002717732.1 or WP_002718405.1

89. Fatty-acid-CoA thioesterase (octanoate)
   H2O + Octanoyl-CoA (n-C8:0CoA) → CoA + H+ + Octanoate (n-C8:0)  (cytosol)
   Genes: WP_002717827.1

90. Glucosamine-1-phosphate N-acetyltransferase, EC 2.3.1.157
   Acetyl-CoA + D-Glucosamine 1-phosphate → N-Acetyl-D-glucosamine 1-phosphate + CoA + H+  (cytosol)
   Genes: WP_002715780.1

91. UDP-N-acetylglucosamine diphosphorylase, EC 2.7.7.23
   N-Acetyl-D-glucosamine 1-phosphate + H+ + UTP → Diphosphate + UDP-N-acetyl-D-glucosamine  (cytosol)
   Genes: WP_002715780.1

92. UDP-N-acetylglucosamine 1-carboxyvinyltransferase, EC 2.5.1.7
   Phosphoenolpyruvate + UDP-N-acetyl-D-glucosamine → Phosphate + UDP-N-acetyl-3-O-(1-carboxyvinyl)-D-glucosamine  (cytosol)
   Genes: WP_002717288.1

93. UDP-N-acetylenolpyruvoylglucosamine reductase, EC 1.3.1.98
   H+ + NADPH + UDP-N-acetyl-3-O-(1-carboxyvinyl)-D-glucosamine → NADP+ + UDP-N-acetylmuramate  (cytosol)
   Genes: WP_051054004.1

94. UDP-N-acetylmuramoyl-L-alanine synthetase, EC 6.3.2.8
   L-Alanine + ATP + UDP-N-acetylmuramate → ADP + H+ + Phosphate + UDP-N-acetylmuramoyl-L-alanine  (cytosol)
   Genes: WP_002718923.1

95. UDP-N-acetylmuramoyl-L-alanyl-D-glutamate synthetase, EC 6.3.2.9
   ATP + D-Glutamate + UDP-N-acetylmuramoyl-L-alanine → ADP + H+ + Phosphate + UDP-N-acetylmuramoyl-L-alanyl-D-glutamate  (cytosol)
   Genes: WP_002718920.1

96. UDP-N-acetylmuramoyl-L-alanyl-D-glutamyl-meso-2,6-diaminopimelate synthetase, EC 6.3.2.13
   Meso-2,6-Diaminoheptanedioate + ATP + UDP-N-acetylmuramoyl-L-alanyl-D-glutamate → ADP + H+ + Phosphate + UDP-N-acetylmuramoyl-L-alanyl-D-gamma-glutamyl-meso-2,6-diaminopimelate  (cytosol)
   Genes: WP_002718917.1

97. Alpha-D-glucose cytidylyltransferase, EC 2.7.7.33
   CTP + D-Glucose 1-phosphate + H+ ⇌ Diphosphate + CDP-glucose  (cytosol)

98. CDP glucose 4 6 dehydratase, EC 4.2.1.45
   CDP-glucose → H2O + CDP-4-dehydro-6-deoxy-D-glucose  (cytosol)

99. CDP 4 dehydro 6 deoxyglucose reductase
   H+ + NADH + CDP-4-dehydro-6-deoxy-D-glucose → H2O + NAD+ + CDP-4-dehydro-3-6-dideoxy-D-glucose  (cytosol)

100. CDP abequose synthase
   H+ + NADH + CDP-4-dehydro-3-6-dideoxy-D-glucose → NAD+ + CDP-abequose  (cytosol)

101. Glucose-1-phosphate thymidylyltransferase, EC 2.7.7.24
   DTTP + D-Glucose 1-phosphate + H+ → DTDPglucose + Diphosphate  (cytosol)
   Genes: WP_002716790.1 or WP_002717614.1

102. DTDPglucose 4,6-dehydratase, EC 4.2.1.46
   DTDPglucose → DTDP-4-dehydro-6-deoxy-D-glucose + H2O  (cytosol)
   Genes: WP_002717615.1

103. DTDP-4-dehydrorhamnose 3,5-epimerase, EC 5.1.3.13
   DTDP-4-dehydro-6-deoxy-D-glucose → DTDP-4-dehydro-6-deoxy-L-mannose  (cytosol)
   Genes: WP_002717616.1

104. DTDP-4-dehydrorhamnose reductase, EC 1.1.1.133
   DTDP-4-dehydro-6-deoxy-L-mannose + H+ + NADPH → DTDP-L-rhamnose + NADP+  (cytosol)
   Genes: WP_002717613.1

105. UTP-glucose-1-phosphate uridylyltransferase (irreversible), EC 2.7.7.9
   D-Glucose 1-phosphate + H+ + UTP → Diphosphate + UDPglucose  (cytosol)
   Genes: WP_040307998.1

106. UDPglucose 6-dehydrogenase, EC 1.1.1.22
   H2O + 2 NAD+ + UDPglucose → 3 H+ + 2 NADH + UDP-D-glucuronate  (cytosol)
   Genes: WP_002715874.1 or WP_002718302.1

107. Glutamine-fructose-6-phosphate transaminase, EC 2.6.1.16
   D-Fructose 6-phosphate + L-Glutamine → D-Glucosamine 6-phosphate + L-Glutamate  (cytosol)
   Genes: WP_002715781.1

108. Phosphoglucosamine mutase, EC 5.4.2.10
   D-Glucosamine 1-phosphate ⇌ D-Glucosamine 6-phosphate  (cytosol)
   Genes: WP_002717007.1 or WP_002718306.1

109. Glutamate racemase, EC 5.1.1.3
   D-Glutamate ⇌ L-Glutamate  (cytosol)
   Genes: WP_002715232.1

110. Mannose-1-phosphate guanylyltransferase (GDP), EC 2.7.7.22
   GDP + H+ + D-Mannose 1-phosphate → GDP-D-mannose + Phosphate  (cytosol)
   Genes: WP_002715876.1 or WP_002717681.1 or WP_002718811.1

111. GDP-mannose mannosyl hydrolase
   GDP-D-mannose + H2O → GDP + H+ + D-Mannose  (cytosol)
   Genes: WP_002716566.1

112. Murein D,D-carboxypeptidase (murein5px4p) (periplasm), EC 3.4.16.4
   H2O + Two disacharide linked murein units, pentapeptide crosslinked tetrapeptide (A2pm->D-ala) (middle of chain) → D-Alanine + Two disacharide linked murein units, tetrapeptide corsslinked tetrapeptide (A2pm->D-ala) (middle of chain)  (extracellular space)
   Genes: WP_040308322.1

113. Murein D,D-carboxypeptidase (murein5px4px4p) (periplasm), EC 3.4.16.4
   H2O + Three disacharide linked murein units (pentapeptide crosslinked tetrapeptide (A2pm->D-ala) tetrapeptide corsslinked tetrapeptide (A2pm->D-ala)) (middle of chain) → D-Alanine + Three disacharide linked murein units (tetrapeptide crosslinked tetrapeptide (A2pm->D-ala) & tetrapeptide corsslinked tetrapeptide (A2pm->D-ala)) (middle of chain)  (extracellular space)
   Genes: WP_040308322.1

114. Murein D,D-carboxypeptidase (murein5p5p) (periplasm), EC 3.4.16.4
   H2O + Two linked disacharide pentapeptide murein units (uncrosslinked, middle of chain) → D-Alanine + Two linked disacharide pentapeptide and tetrapeptide murein units (uncrosslinked, middle of chain)  (extracellular space)
   Genes: WP_040308322.1

115. Murein D,D-carboxypeptidase (murein5p4p) (periplasm), EC 3.4.16.4
   H2O + Two linked disacharide pentapeptide and tetrapeptide murein units (uncrosslinked, middle of chain) → D-Alanine + Two linked disacharide tetrapeptide murein units (uncrosslinked, middle of chain)  (extracellular space)
   Genes: WP_040308322.1

116. Murein D,D-carboxypeptidase (murein5p3p) (periplasm), EC 3.4.16.4
   H2O + Two linked disacharide pentapeptide and tripeptide murein units (uncrosslinked, middle of chain) → D-Alanine + Two linked disacharide tetrapeptide and tripeptide murein units (uncrosslinked, middle of chain)  (extracellular space)
   Genes: WP_040308322.1

117. Myo-inositol 1-phosphatase, EC 3.1.3.25
   H2O + 1D-myo-Inositol 1-phosphate → Myo-Inositol + Phosphate  (cytosol)
   Genes: WP_002717146.1

118. O-antigen Acetyl-Transferase
   Acetyl-CoA + Undecaprenyl diphosphate galactose-rhamnose-mannose-abequose → CoA + Undecaprenyl diphosphate galactose-rhamnose-mannose-abequose-acetyl  (cytosol)

119. Undecaprenyl-diphosphatase
   H2O + Undecaprenyl diphosphate → H+ + Phosphate + Undecaprenyl phosphate  (cytosol)
   Genes: WP_002717737.1

120. Undecaprenyl phosphate 4-amino-4-deoxy L-arabinose synthase
   Undecaprenyl phosphate + Uridine 5''-diphospho-{beta}-4-deoxy-4-amino-L-arabinose → Undecaprenyl phosphate-4-amino-4-deoxy-L-arabinose + UDP  (cytosol)
   Genes: WP_002718559.1 or WP_051053980.1